Organism: Solanum tuberosum
Source: MapMan bin assignment (PLAZA 5.0)

Genes assigned to this bin (1):
- LOC102591507 (protein HHL1, chloroplastic)

MapMan bin: Photosynthesis > photophosphorylation > photosystem II > repair and reassembly cycle > assembly factor (HHL1)
Identifier: 1.1.1.4.6
Parent bin: Photosynthesis > photophosphorylation > photosystem II > repair and reassembly cycle
